MapMan bin: RNA processing > RNA modification > tRNA methylation > TRM11-TRM112 tRNA guanosine-methyltransferase complex
Species: Cucumis sativus L.
Database: MapMan bin assignment (PLAZA 5.0)
Identifier: 16.5.7.5
Parent bin: RNA processing > RNA modification > tRNA methylation
Child terms with annotated genes: RNA processing > RNA modification > tRNA methylation > TRM11-TRM112 tRNA guanosine-methyltransferase complex > component TRM11 (10); RNA processing > RNA modification > tRNA methylation > TRM11-TRM112 tRNA guanosine-methyltransferase complex > component TRM112 (1)

RNA processing > RNA modification > tRNA methylation > TRM11-TRM112 tRNA guanosine-methyltransferase complex > component TRM11 (10):
CsaV3_7G014950 CsaV3_7G014960 CsaV3_7G014970 CsaV3_7G014980 CsaV3_7G015000 CsaV3_7G015010 CsaV3_7G022230 CsaV3_UNG187480 CsaV3_UNG189490 CsaV3_UNG197500

RNA processing > RNA modification > tRNA methylation > TRM11-TRM112 tRNA guanosine-methyltransferase complex > component TRM112 (1):
CsaV3_2G029680
